Organism: Syrrhaptes paradoxus. Proteins placed by automatic annotation (unreviewed entries).

Member: aldose 1-epimerase (EC 5.1.3.3). Genes: Galm (SYRPAR_R10003, A0A7L3B0M9)
  alpha-D-glucose = beta-D-glucose [RHEA:10264]
  alpha-D-galactose = beta-D-galactose [RHEA:28675]
Member: hexokinase (EC 2.7.1.1); glucokinase (EC 2.7.1.2). Genes: Hk1_0 (SYRPAR_R01367, A0A7L3AD94), Gck (SYRPAR_R10629, A0A7L3AEX3), Hk1_1 (SYRPAR_R01370, A0A7L3AF88), Hk2_1 (SYRPAR_R08640, A0A7L3B9E2)
  D-glucose + ATP = D-glucose 6-phosphate + ADP + H(+) [RHEA:17825]
  a D-hexose + ATP = a D-hexose 6-phosphate + ADP + H(+) [RHEA:22740]
  D-fructose + ATP = D-fructose 6-phosphate + ADP + H(+) [RHEA:16125]
Member: hexokinase (EC 2.7.1.1); glucokinase (EC 2.7.1.2). Genes: Hk2_0 (SYRPAR_R05892, A0A7L3AR84)
  D-glucose + ATP = D-glucose 6-phosphate + ADP + H(+) [RHEA:17825]
  a D-hexose + ATP = a D-hexose 6-phosphate + ADP + H(+) [RHEA:22740]
  D-fructose + ATP = D-fructose 6-phosphate + ADP + H(+) [RHEA:16125]
  D-mannose + ATP = D-mannose 6-phosphate + ADP + H(+) [RHEA:11028]

Pathway: hexose metabolism (carbohydrate metabolism) in Syrrhaptes paradoxus.
